L-threonine biosynthesis in Vibrio furnissii

Class: Amino-acid biosynthesis. Proteins placed by automatic annotation (unreviewed entries).

Sub-pathway: L-threonine from L-aspartate
Step 1 of 5: aspartate kinase (EC 2.7.2.4). Genes: AMR76_19285 (A0A0Q2MWT2), AMR76_08940 (A0A0Q2RQ57)
  L-aspartate + ATP = 4-phospho-L-aspartate + ADP [RHEA:23776]
Step 1 of 5: aspartate kinase (EC 2.7.2.4); homoserine dehydrogenase (EC 1.1.1.3). Genes: thrA (AMR76_09375, A0A0Q2SFA5), metL (AMR76_08420, A0A0Q2V1C5)
  L-aspartate + ATP = 4-phospho-L-aspartate + ADP [RHEA:23776]
  L-homoserine + NAD(+) = L-aspartate 4-semialdehyde + NADH + H(+) [RHEA:15757]
  L-homoserine + NADP(+) = L-aspartate 4-semialdehyde + NADPH + H(+) [RHEA:15761]
Step 2 of 5: aspartate-semialdehyde dehydrogenase (EC 1.2.1.11). Genes: asd (AMR76_10350, A0A0Q2MD99), asd (AMR76_04055, A0A0Q2MI70)
  L-aspartate 4-semialdehyde + phosphate + NADP(+) = 4-phospho-L-aspartate + NADPH + H(+) [RHEA:24284]
Step 4 of 5: homoserine kinase (EC 2.7.1.39). Genes: thrB (AMR76_09380, A0A0Q2Y0R5)
  L-homoserine + ATP = O-phospho-L-homoserine + ADP + H(+) [RHEA:13985]
Step 5 of 5: threonine synthase (EC 4.2.3.1). Genes: AMR76_09385 (A0A0Q2R1Y8)
  O-phospho-L-homoserine + H2O = L-threonine + phosphate [RHEA:10840]
